MapMan bin: Polyamine metabolism > spermidine/spermine > synthesis > thermospermine synthase
Species: Galdieria sulphuraria
Database: MapMan bin assignment (Mercator4 X4, Ensembl Plants 39)
Identifier: 8.2.1.4
Parent bin: Polyamine metabolism > spermidine/spermine > synthesis

Genes assigned to this bin (1):
- Gasu_05720 (spermidine synthase)
